Pathway: Glycolysis / Gluconeogenesis - Phytobacter sp. MRY16-398
KEGG pathway mety00010
Organism: Phytobacter sp. MRY16-398 (Prokaryotes > Bacteria > Enterobacteria > Phytobacter)
Derived from the reference map by orthology, which does not show that the pathway is active here.
Class: Metabolism > Carbohydrate metabolism

Glycolysis (Embden-Meyerhof pathway), glucose => pyruvate (module M00001, complete in this genome)
1. alpha-D-Glucose => alpha-D-Glucose 6-phosphate. ATP + alpha-D-Glucose <=> ADP + alpha-D-Glucose 6-phosphate (R01786, EC 2.7.1.2). Catalysed by glucokinase: glk (MRY16398_14890).
2. alpha-D-Glucose 6-phosphate <=> D-Fructose 6-phosphate (R13199, EC 5.3.1.9). Catalysed by glucose-6-phosphate isomerase: pgi (MRY16398_53310).
3. D-Fructose 6-phosphate => D-Fructose 1,6-bisphosphate. ATP + D-Fructose 6-phosphate <=> ADP + D-Fructose 1,6-bisphosphate (R00756, EC 2.7.1.11). Catalysed by 6-phosphofructokinase 1: pfkA (MRY16398_55390), pfkA2 (MRY16398_55810); 6-phosphofructokinase 2: pfkB (MRY16398_22600).
4. D-Fructose 1,6-bisphosphate <=> Glycerone phosphate + D-Glyceraldehyde 3-phosphate (R01068, EC 4.1.2.13). Catalysed by fructose-bisphosphate aldolase, class II: MRY16398_00950, MRY16398_00960, MRY16398_08980, MRY16398_52140, fba (MRY16398_55780); fructose-bisphosphate aldolase, class I: MRY16398_17600.
5. Glycerone phosphate <=> D-Glyceraldehyde 3-phosphate. D-Glyceraldehyde 3-phosphate <=> Glycerone phosphate (R01015, EC 5.3.1.1). Catalysed by triosephosphate isomerase (TIM): tpiA (MRY16398_55330).
6. D-Glyceraldehyde 3-phosphate <=> 3-Phospho-D-glyceroyl phosphate. D-Glyceraldehyde 3-phosphate + Orthophosphate + NAD+ <=> 3-Phospho-D-glyceroyl phosphate + NADH + H+ (R01061, EC 1.2.1.12). Catalysed by glyceraldehyde 3-phosphate dehydrogenase (phosphorylating): MRY16398_29900, MRY16398_28670, MRY16398_22050.
7. 3-Phospho-D-glyceroyl phosphate <=> 3-Phospho-D-glycerate. ATP + 3-Phospho-D-glycerate <=> ADP + 3-Phospho-D-glyceroyl phosphate (R01512, EC 2.7.2.3). Catalysed by phosphoglycerate kinase: pgk (MRY16398_08970).
8. 3-Phospho-D-glycerate <=> 2-Phospho-D-glycerate. 2-Phospho-D-glycerate <=> 3-Phospho-D-glycerate (R01518, EC 5.4.2.11, 5.4.2.12). Catalysed by 2,3-bisphosphoglycerate-dependent phosphoglycerate mutase: gpmA (MRY16398_40140); 2,3-bisphosphoglycerate-independent phosphoglycerate mutase: gpmI (MRY16398_01380); 2,3-bisphosphoglycerate-dependent phosphoglycerate mutase: MRY16398_23290, gpmB (MRY16398_48340).
9. 2-Phospho-D-glycerate <=> Phosphoenolpyruvate. 2-Phospho-D-glycerate <=> Phosphoenolpyruvate + H2O (R00658, EC 4.2.1.11). Catalysed by enolase 1/2/3: eno (MRY16398_44920), eno (MRY16398_10300).
10. Phosphoenolpyruvate => Pyruvate. ATP + Pyruvate <=> ADP + Phosphoenolpyruvate (R00200, EC 2.7.1.40). Catalysed by pyruvate kinase: MRY16398_35630, MRY16398_23380.

Gluconeogenesis, oxaloacetate => fructose-6P (module M00003, complete in this genome)
1. Oxaloacetate => Phosphoenolpyruvate. ATP + Oxaloacetate <=> ADP + Phosphoenolpyruvate + CO2 (R00341, EC 4.1.1.49). Catalysed by phosphoenolpyruvate carboxykinase (ATP): pckA (MRY16398_03930).
2. Phosphoenolpyruvate <=> 2-Phospho-D-glycerate. Reaction R00658 (eno), as in step 9 of module M00001.
3. 2-Phospho-D-glycerate <=> 3-Phospho-D-glycerate. Reaction R01518 (gpmA, gpmI, MRY16398_23290, gpmB), as in step 8 of module M00001.
4. 3-Phospho-D-glycerate <=> 3-Phospho-D-glyceroyl phosphate. Reaction R01512 (pgk), as in step 7 of module M00001.
5. 3-Phospho-D-glyceroyl phosphate <=> D-Glyceraldehyde 3-phosphate. Reaction R01061 (MRY16398_29900, MRY16398_28670, MRY16398_22050), as in step 6 of module M00001.
6. D-Glyceraldehyde 3-phosphate <=> Glycerone phosphate. Reaction R01015 (tpiA), as in step 5 of module M00001.
7. Glycerone phosphate + D-Glyceraldehyde 3-phosphate <=> D-Fructose 1,6-bisphosphate. Reaction R01068 (MRY16398_00950, MRY16398_00960, MRY16398_08980, MRY16398_52140, fba, MRY16398_17600), as in step 4 of module M00001.
8. D-Fructose 1,6-bisphosphate => D-Fructose 6-phosphate. D-Fructose 1,6-bisphosphate + H2O <=> D-Fructose 6-phosphate + Orthophosphate (R00762, EC 3.1.3.11). Catalysed by fructose-1,6-bisphosphatase II: glpX (MRY16398_55290); fructose-1,6-bisphosphatase I: fbp (MRY16398_50220).

Pyruvate oxidation, pyruvate => acetyl-CoA (module M00307, complete in this genome)
1. Pyruvate + Thiamin diphosphate => 2-(alpha-Hydroxyethyl)thiamine diphosphate. Pyruvate + Thiamin diphosphate <=> 2-(alpha-Hydroxyethyl)thiamine diphosphate + CO2 (R00014, EC 1.2.4.1). Catalysed by pyruvate dehydrogenase E1 component: aceE (MRY16398_47040).
2. 2-(alpha-Hydroxyethyl)thiamine diphosphate + Enzyme N6-(lipoyl)lysine <=> [Dihydrolipoyllysine-residue acetyltransferase] S-acetyldihydrolipoyllysine + Thiamin diphosphate (R03270, EC 1.2.4.1). Catalysed by pyruvate dehydrogenase E1 component: aceE.
3. [Dihydrolipoyllysine-residue acetyltransferase] S-acetyldihydrolipoyllysine <=> Acetyl-CoA + Enzyme N6-(dihydrolipoyl)lysine. Acetyl-CoA + Enzyme N6-(dihydrolipoyl)lysine <=> CoA + [Dihydrolipoyllysine-residue acetyltransferase] S-acetyldihydrolipoyllysine (R02569, EC 2.3.1.12). Catalysed by pyruvate dehydrogenase E2 component (dihydrolipoyllysine-residue acetyltransferase): aceF (MRY16398_47030).
  Alternative to steps 1-3: Pyruvate => Acetyl-CoA. Pyruvate + CoA + NAD+ <=> Acetyl-CoA + CO2 + NADH + H+ (R00209, EC 1.2.1.104). Catalysed by pyruvate dehydrogenase E1 component: aceE; dihydrolipoyl dehydrogenase: lpdA (MRY16398_47020); pyruvate dehydrogenase E2 component (dihydrolipoyllysine-residue acetyltransferase): aceF. Alternatively: 2 Reduced ferredoxin + Acetyl-CoA + CO2 + 2 H+ <=> 2 Oxidized ferredoxin + Pyruvate + CoA (R01196, EC 1.2.7.1). Catalysed by pyruvate-ferredoxin/flavodoxin oxidoreductase: nifJ2 (MRY16398_27910), ydbK (MRY16398_30070). Alternatively: Pyruvate + CoA + Oxidized flavodoxin <=> Acetyl-CoA + CO2 + Reduced flavodoxin (R10866, EC 1.2.8.1). Catalysed by pyruvate-ferredoxin/flavodoxin oxidoreductase: nifJ2, ydbK.
4. Enzyme N6-(dihydrolipoyl)lysine <=> Enzyme N6-(lipoyl)lysine. Enzyme N6-(dihydrolipoyl)lysine + NAD+ <=> Enzyme N6-(lipoyl)lysine + NADH + H+ (R07618, EC 1.8.1.4). Catalysed by dihydrolipoyl dehydrogenase: lpdA.

Further reactions
  alpha-D-Glucose <=> beta-D-Glucose (R01602, EC 5.1.3.3). Catalysed by aldose 1-epimerase: MRY16398_40130.
  beta-D-Glucose => beta-D-Glucose 6-phosphate. ATP + beta-D-Glucose <=> ADP + beta-D-Glucose 6-phosphate (R01600, EC 2.7.1.2). Catalysed by glucokinase: glk.
  alpha-D-Glucose 6-phosphate <=> beta-D-Glucose 6-phosphate (R02739, EC 5.1.3.15, 5.3.1.9). Catalysed by glucose-6-phosphate 1-epimerase: MRY16398_22040; glucose-6-phosphate isomerase: pgi.
  alpha-D-Glucose 6-phosphate <=> beta-D-Fructose 6-phosphate (R02740, EC 5.3.1.9). Catalysed by glucose-6-phosphate isomerase: pgi.
  Pyruvate <=> Phosphoenolpyruvate. ATP + Pyruvate + H2O <=> AMP + Phosphoenolpyruvate + Orthophosphate (R00199, EC 2.7.9.2). Catalysed by pyruvate, water dikinase: MRY16398_23180.
  Acetate => Acetyl-CoA. ATP + Acetate + CoA <=> AMP + Diphosphate + Acetyl-CoA (R00235, EC 6.2.1.1). Catalysed by acetyl-CoA synthetase: acs (MRY16398_52230).
  Acetaldehyde <=> Acetate. Acetaldehyde + NAD+ + H2O <=> Acetate + NADH + H+ (R00710, EC 1.2.1.3). Catalysed by aldehyde dehydrogenase (NAD+): MRY16398_27620.
  Acetaldehyde <=> Acetate. Acetaldehyde + NADP+ + H2O <=> Acetate + NADPH + H+ (R00711, EC 1.2.1.-). Catalysed by aldehyde dehydrogenase: MRY16398_33420.
  (S)-Lactate <=> Pyruvate. (S)-Lactate + NAD+ <=> Pyruvate + NADH + H+ (R00703, EC 1.1.1.27). Catalysed by L-lactate dehydrogenase: ldh2 (MRY16398_27470).
  Ethanol <=> Acetaldehyde. Ethanol + NADP+ <=> Acetaldehyde + NADPH + H+ (R00746, EC 1.1.1.2). Catalysed by alcohol/geraniol dehydrogenase (NADP+): MRY16398_49730; alcohol dehydrogenase (NADP+): MRY16398_23400.
  Ethanol <=> Acetaldehyde. Ethanol + NAD+ <=> Acetaldehyde + NADH + H+ (R00754, EC 1.1.1.1). Catalysed by alcohol dehydrogenase: MRY16398_55570; S-(hydroxymethyl)glutathione dehydrogenase / alcohol dehydrogenase: MRY16398_29830; acetaldehyde dehydrogenase / alcohol dehydrogenase: MRY16398_30860; alcohol dehydrogenase: MRY16398_31800.
  D-Glucose 1-phosphate => alpha-D-Glucose. D-Glucose 1-phosphate + H2O <=> alpha-D-Glucose + Orthophosphate (R00947, EC 3.1.3.10). Catalysed by glucose-1-phosphatase: agp (MRY16398_36600); glucose-1-phosphatase: MRY16398_55970.
  D-Glucose 1-phosphate <=> alpha-D-Glucose 6-phosphate (R00959, EC 5.4.2.2). Catalysed by phosphoglucomutase: MRY16398_40540.
  D-Glucose => alpha-D-Glucose 6-phosphate. Protein N(pi)-phospho-L-histidine + D-Glucose <=> Protein histidine + alpha-D-Glucose 6-phosphate (R02738, EC 2.7.1.199). Catalysed by sugar PTS system EIIA component: crr (MRY16398_14700); glucose PTS system EIICB or EIICBA component: MRY16398_21400; maltose/glucose PTS system EIICB component: MRY16398_13730; glucose PTS system EIICBA or EIICB component: MRY16398_43130.
  Salicin => Salicin 6-phosphate. Protein N(pi)-phospho-L-histidine + Salicin <=> Protein histidine + Salicin 6-phosphate (R04394, EC 2.7.1.-). Catalysed by beta-glucoside (arbutin/salicin/cellobiose) PTS system EIICB component: MRY16398_11050; sugar PTS system EIIA component: crr.
  Salicin 6-phosphate => beta-D-Glucose 6-phosphate. Salicin 6-phosphate + H2O <=> Salicyl alcohol + beta-D-Glucose 6-phosphate (R05134, EC 3.2.1.86). Catalysed by 6-phospho-beta-glucosidase: MRY16398_22480; 6-phospho-beta-glucosidase: MRY16398_09160, MRY16398_17300, MRY16398_39420, MRY16398_11040, bglA (MRY16398_39660), MRY16398_39670, bglA (MRY16398_15250), MRY16398_00390, MRY16398_15780, MRY16398_09780.
  Arbutin => Arbutin 6-phosphate. Protein N(pi)-phospho-L-histidine + Arbutin <=> Protein histidine + Arbutin 6-phosphate (R05132, EC 2.7.1.-). Catalysed by beta-glucoside (arbutin/salicin/cellobiose) PTS system EIICB component: MRY16398_11050; sugar PTS system EIIA component: crr.
  Arbutin 6-phosphate => beta-D-Glucose 6-phosphate. Arbutin 6-phosphate + H2O <=> Hydroquinone + beta-D-Glucose 6-phosphate (R05133, EC 3.2.1.86). Catalysed by 6-phospho-beta-glucosidase: MRY16398_22480; 6-phospho-beta-glucosidase: MRY16398_09160, MRY16398_17300, MRY16398_39420, MRY16398_11040, bglA, MRY16398_39670, MRY16398_00390, MRY16398_15780, MRY16398_09780.

Modules complete in this genome
  Glycolysis, core module involving three-carbon compounds (M00002)
  Gluconeogenesis, oxaloacetate => fructose-6P (M00003)
  Glycolysis (Embden-Meyerhof pathway), glucose => pyruvate (M00001)
  Pyruvate oxidation, pyruvate => acetyl-CoA (M00307)
